A KEGG organism pathway
Organism: Roseibium porphyridii (Prokaryotes > Bacteria > Alphaproteobacteria > Roseibium)
Derived from the reference map by orthology, which does not show that the pathway is active here.

## Reactions
- Digalactosylceramide => Galactosylceramide. Digalactosylceramide + H2O <=> Galactosylceramide + D-Galactose (R04019, EC 3.2.1.22). Catalysed by alpha-galactosidase: K1718_06180; alpha-galactosidase: K1718_05825.
- Sulfatide => Galactosylceramide. Sulfatide + H2O <=> Galactosylceramide + Sulfate (R04856, EC 3.1.6.1). Catalysed by arylsulfatase: K1718_15535.
- Lactosylceramide => Glucosylceramide. Lactosylceramide + H2O <=> Glucosylceramide + D-Galactose (R03355, EC 3.2.1.23). Catalysed by beta-galactosidase: K1718_07600.
- Gangliotriaosylceramide-II3 sulfate => Lactosylceramide sulfate. Gangliotriaosylceramide-II3 sulfate + H2O <=> Lactosylceramide sulfate + N-Acetyl-D-galactosamine (R12963, EC 3.2.1.52). Catalysed by hexosaminidase: K1718_16320.
- Globoside => alpha-D-Galactosyl-(1->4)-beta-D-galactosyl-(1->4)-beta-D-glucosyl-(1<->1)-ceramide. alpha-D-Galactosyl-(1->4)-beta-D-galactosyl-(1->4)-beta-D-glucosyl-(1<->1)-ceramide + N-Acetyl-D-galactosamine <=> Globoside + H2O (R04184, EC 3.2.1.52). Catalysed by hexosaminidase: K1718_16320.
- alpha-D-Galactosyl-(1->4)-beta-D-galactosyl-(1->4)-beta-D-glucosyl-(1<->1)-ceramide => Lactosylceramide. alpha-D-Galactosyl-(1->4)-beta-D-galactosyl-(1->4)-beta-D-glucosyl-(1<->1)-ceramide + H2O <=> D-Galactose + Lactosylceramide (R03618, EC 3.2.1.22). Catalysed by alpha-galactosidase: K1718_06180; alpha-galactosidase: K1718_05825.
- N-Acetyl-D-galactosaminyl-(N-acetylneuraminyl)-D-galactosyl-D-glucosylceramide => GM3. N-Acetyl-D-galactosaminyl-(N-acetylneuraminyl)-D-galactosyl-D-glucosylceramide + H2O <=> GM3 + N-Acetyl-D-galactosamine (R04586, EC 3.2.1.52). Catalysed by hexosaminidase: K1718_16320.
- GA2 => Lactosylceramide. GA2 + H2O <=> Lactosylceramide + N-Acetyl-D-galactosamine (R03492, EC 3.2.1.52). Catalysed by hexosaminidase: K1718_16320.

The pathway described above: Sphingolipid metabolism - Roseibium porphyridii
KEGG pathway rpop00600
Class: Metabolism > Lipid metabolism
